# Cell cycle organisation > mitosis and meiosis > sister chromatid separation > cohesin dissociation > centromeric cohesion protection factor (PANS1)

Organism: Carpinus fangiana
Source: MapMan bin assignment (PLAZA 5.0)

Genes assigned to this bin (1):
- Cfa009840

Identifier: 13.3.4.4.1
Parent bin: Cell cycle organisation > mitosis and meiosis > sister chromatid separation > cohesin dissociation
